25 > 3 > 2 > 4
Solanum tuberosum, MapMan bin assignment (Mercator4 v7, UniTato)

Identifier: 25.3.2.4
Parent bin: Nutrient uptake > phosphorus assimilation > phosphate uptake

Genes assigned to this bin (5):
- Sotub11g006350
- LOC102579870 (RING-H2 finger protein ATL78)
- Soltu.DM.11G009060
- Soltu.DM.11G009070
- Soltu.DM.06G011440
